# Photosynthesis > photophosphorylation > cytochrome b6/f complex > assembly > CCS cytochrome f/c6 maturation system (system II) > assembly factor (Ccs1/CcsB)

Organism: Physcomitrium patens
Source: MapMan bin assignment (MapMan store resource 542)

Genes assigned to this bin (1):
- pp3c5_6360v3.1

Identifier: 1.1.2.9.2.2
Parent bin: Photosynthesis > photophosphorylation > cytochrome b6/f complex > assembly > CCS cytochrome f/c6 maturation system (system II)
